External stimuli response > pathogen > defense mechanisms > defensin activities
Coffea canephora, MapMan bin assignment (PLAZA 5.0)

Identifier: 26.9.3.2
Parent bin: External stimuli response > pathogen > defense mechanisms
Child terms with annotated genes: External stimuli response > pathogen > defense mechanisms > defensin activities > defensin (PDF2) (4); External stimuli response > pathogen > defense mechanisms > defensin activities > defensin (PDF3) (1)

External stimuli response > pathogen > defense mechanisms > defensin activities > defensin (PDF2) (4):
Cc06_g07890, Cc11_g07160, Cc06_g07880, Cc02_g09620

External stimuli response > pathogen > defense mechanisms > defensin activities > defensin (PDF3) (1):
Cc09_g06200
